Protein biosynthesis > translation elongation > eEF1 aminoacyl-tRNA binding factor activity > eEF1B eEF1A-GDP-recycling complex > component eEF1B-beta/-delta
Lactuca sativa, MapMan bin assignment (PLAZA 5.0)

Identifier: 17.5.1.2.1
Parent bin: Protein biosynthesis > translation elongation > eEF1 aminoacyl-tRNA binding factor activity > eEF1B eEF1A-GDP-recycling complex

Genes assigned to this bin (9):
Lsat_1_v5_gn_1_19821, Lsat_1_v5_gn_1_29241, Lsat_1_v5_gn_1_50000, Lsat_1_v5_gn_4_76880, Lsat_1_v5_gn_5_113161, Lsat_1_v5_gn_5_116221, Lsat_1_v5_gn_5_5360, Lsat_1_v5_gn_6_26180, Lsat_1_v5_gn_8_114001
